thiamine salvage III

Organism: Mimulus guttatus
Source: MguttatusCyc enzyme list, placed on PMN pathways by enzyme name (computationally predicted pathway/genome database)

Reactions in order:
1. thiamine + ATP => H+ + thiamine diphosphate + AMP (EC 2.7.6.2; THIAMIN-PYROPHOSPHOKINASE-RXN)
   enzyme: thiamine pyrophosphokinase, encoded by Migut.D00201, Migut.K00473

Genes (2): Migut.D00201, Migut.K00473

Identifier: PWY-6898
Synonyms: thiamin salvage III
Pathway class: Thiamine Diphosphate Salvage
Evidence in the reference record: computational
